1,4-dihydroxy-2-naphthoate biosynthesis in Advenella kashmirensis WT001

Class: Quinol/quinone metabolism. Proteins placed by automatic annotation (unreviewed entries).

Sub-pathway: 1,4-dihydroxy-2-naphthoate from chorismate
Step 6 of 7: 1,4-dihydroxy-2-naphthoyl-CoA synthase (EC 4.1.3.36). Genes: menB (TKWG_09240, I3UAY6)
  2-succinylbenzoyl-CoA + H(+) = 1,4-dihydroxy-2-naphthoyl-CoA + H2O [RHEA:26562]
